Cell cycle organisation > mitosis and meiosis > meiotic recombination > meiotic double strand break processing
Cucumis sativus L., MapMan bin assignment (PLAZA 5.0)

Identifier: 13.3.5.3
Parent bin: Cell cycle organisation > mitosis and meiosis > meiotic recombination
Child terms with annotated genes: Cell cycle organisation > mitosis and meiosis > meiotic recombination > meiotic double strand break processing > MRE11-RAD50-NBS1 (MRN) complex (3); Cell cycle organisation > mitosis and meiosis > meiotic recombination > meiotic double strand break processing > ssDNA endonuclease (COM1/SAE2) (1)

Cell cycle organisation > mitosis and meiosis > meiotic recombination > meiotic double strand break processing > MRE11-RAD50-NBS1 (MRN) complex (3):
CsaV3_3G010730 CsaV3_3G021130 CsaV3_3G044350

Cell cycle organisation > mitosis and meiosis > meiotic recombination > meiotic double strand break processing > ssDNA endonuclease (COM1/SAE2) (1):
- CsaV3_7G031230
